Glycolysis in Tardibacter chloracetimidivorans JJ-A5

Genome GCF_001890385.1 (Alphaproteobacteria); 10 of 18 orthologous groups present.

- Glk, Glucokinase (COG0837; EC 2.7.1.2): BSL82_RS09310 (WP_072597081.1, 322 aa)
- PfkA, 6-phosphofructokinase, ATP- or PPi-dependent (COG0205; EC 2.7.1.11;EC 2.7.1.90): BSL82_RS15005 (WP_072598094.1, 367 aa)
- RbsK, 6-phosphofructokinase, ribokinase family (COG0524; EC 2.7.1.11): BSL82_RS07010 (WP_072596639.1, 330 aa)
- FbaB, Fructose bisphosphate aldolase, class IA (COG1830; EC 4.1.2.13): BSL82_RS01830 (WP_072595772.1, 304 aa)
- TpiA, Triosephosphate isomerase (COG0149; EC 5.3.1.1): BSL82_RS01620 (WP_072595733.1, 252 aa)
- GapA, Glyceraldehyde-3-phosphate dehydrogenase (COG0057; EC 1.2.1.12): BSL82_RS01840 (WP_072595774.1, 336 aa)
- Pgk, 3-phosphoglycerate kinase (COG0126; EC 2.7.2.3): BSL82_RS01835 (WP_072595773.1, 398 aa)
- GpmA, Phosphoglycerate mutase, BPG-dependent (COG0588; EC 5.4.2.11): BSL82_RS12225 (WP_072597768.1, 230 aa)
- Eno, Enolase (COG0148; EC 4.2.1.11): BSL82_RS06275 (WP_072596515.1, 425 aa)
- PykF, Pyruvate kinase (COG0469; EC 2.7.1.40): BSL82_RS20600 (WP_226998708.1, 88 aa)
Not found in this genome: Hxk (COG5026), Pgi (COG0166), OxdD (COG2140), Pfk2 (COG4809), Fba (COG0191), Fba1 (COG3588), GpmI (COG0696), ApgM (COG3635)
